L-methionine biosynthesis via salvage pathway in Aeromicrobium ginsengisoli

Class: Amino-acid biosynthesis. Proteins placed by automatic annotation (unreviewed entries).

Sub-pathway: S-methyl-5-thio-alpha-D-ribose 1-phosphate from S-methyl-5'-thioadenosine (phosphorylase route)
Step 1 of 1: S-methyl-5'-thioadenosine phosphorylase (EC 2.4.2.28). Genes: mtnP (ESP70_007580, A0A5M4FDH7)
  S-methyl-5'-thioadenosine + phosphate = 5-(methylsulfanyl)-alpha-D-ribose 1-phosphate + adenine [RHEA:11852]
